Organism: Xanthomonas pisi. Proteins placed by automatic annotation (unreviewed entries).

Sub-pathway: malonyl-CoA from acetyl-CoA
Step 1 of 1: biotin carboxylase (EC 6.3.4.14). Genes: accC (XpiCFBP4643_08765, A0A2S7D4E0)
  N(6)-biotinyl-L-lysyl-[protein] + hydrogencarbonate + ATP = N(6)-carboxybiotinyl-L-lysyl-[protein] + ADP + phosphate + H(+) [RHEA:13501]
Step 1 of 1: acetyl-CoA carboxytransferase (EC 2.1.3.15). Genes: accD (XpiCFBP4643_06000, A0A2S7D5J6), accA (XpiCFBP4643_04515, A0A2S7D6G1)
  N(6)-carboxybiotinyl-L-lysyl-[protein] + acetyl-CoA = N(6)-biotinyl-L-lysyl-[protein] + malonyl-CoA [RHEA:54728]

Pathway: malonyl-CoA biosynthesis (lipid metabolism) in Xanthomonas pisi.
